Fatty acid biosynthesis in Blautia pseudococcoides

Class: Lipid metabolism. Proteins placed by automatic annotation (unreviewed entries).

Member: beta-ketoacyl-[acyl-carrier-protein] synthase III (EC 2.3.1.180); branched-chain beta-ketoacyl-[acyl-carrier-protein] synthase (EC 2.3.1.300). Genes: fabH (A4V09_11540, A0A1C7I9R6)
  malonyl-[ACP] + acetyl-CoA + H(+) = 3-oxobutanoyl-[ACP] + CO2 + CoA [RHEA:12080]
  2-methylpropanoyl-CoA + malonyl-[ACP] + H(+) = 4-methyl-3-oxopentanoyl-[ACP] + CO2 + CoA [RHEA:42268]
  3-methylbutanoyl-CoA + malonyl-[ACP] + H(+) = 5-methyl-3-oxohexanoyl-[ACP] + CO2 + CoA [RHEA:42272]
  (2S)-2-methylbutanoyl-CoA + malonyl-[ACP] + H(+) = (4S)-4-methyl-3-oxohexanoyl-[ACP] + CO2 + CoA [RHEA:42276]
Member: 3-oxoacyl-[acyl-carrier-protein] reductase (EC 1.1.1.100). Genes: A4V09_03520 (A0A1C7I7D7)
  a (3R)-hydroxyacyl-[ACP] + NADP(+) = a 3-oxoacyl-[ACP] + NADPH + H(+) [RHEA:17397]
Member: trans-2-enoyl-CoA reductase (NAD(+)) (EC 1.3.1.44). Genes: fabV (A4V09_11595, A0A1C7I9S6)
  a 2,3-saturated acyl-CoA + NAD(+) = a (2E)-enoyl-CoA + NADH + H(+) [RHEA:18177]
Member: beta-ketoacyl-[acyl-carrier-protein] synthase I (EC 2.3.1.41); beta-ketoacyl-[acyl-carrier-protein] synthase II (EC 2.3.1.179). Genes: A4V09_03525 (A0A1C7I8P5)
  a fatty acyl-[ACP] + malonyl-[ACP] + H(+) = a 3-oxoacyl-[ACP] + holo-[ACP] + CO2 [RHEA:22836]
  (9Z)-hexadecenoyl-[ACP] + malonyl-[ACP] + H(+) = 3-oxo-(11Z)-octadecenoyl-[ACP] + holo-[ACP] + CO2 [RHEA:55040]
Other members. Genes: A4V09_03530 (A0A1C7I5I6), acpP (A4V09_03510, A0A1C7I5M0), acpP (A4V09_05070, A0A1C7I8C3), acpP (A4V09_13765, A0A1C7IAW2)
